A KEGG organism pathway
Organism: Sporomusa silvacetica (Prokaryotes > Bacteria > other Bacillota > Sporomusa)
The steps and any description are KEGG's general ones. This genome's genes are matched to them by orthology.
Only part of this genome's gene assignments is listed here.

Reaction sequence 1 (genes listed for only part of it)
1. CO2 + D-Ribulose 1,5-bisphosphate => 3-Phospho-D-glycerate. Reaction R00024.
2. 3-Phospho-D-glycerate => 3-Phospho-D-glyceroyl phosphate. ATP + 3-Phospho-D-glycerate <=> ADP + 3-Phospho-D-glyceroyl phosphate (R01512, EC 2.7.2.3). Catalysed by phosphoglycerate kinase: pgk (SPSIL_041620).
3. 3-Phospho-D-glyceroyl phosphate => D-Glyceraldehyde 3-phosphate. D-Glyceraldehyde 3-phosphate + Orthophosphate + NAD+ <=> 3-Phospho-D-glyceroyl phosphate + NADH + H+ (R01061, EC 1.2.1.12). Catalysed by glyceraldehyde 3-phosphate dehydrogenase (phosphorylating): gap_1 (SPSIL_041630), gap_2 (SPSIL_046020).
4. D-Glyceraldehyde 3-phosphate <=> Glycerone phosphate (R01015, EC 5.3.1.1). Catalysed by triosephosphate isomerase (TIM): tpiA (SPSIL_041610).
5. D-Glyceraldehyde 3-phosphate + Glycerone phosphate => D-Fructose 1,6-bisphosphate. D-Fructose 1,6-bisphosphate <=> Glycerone phosphate + D-Glyceraldehyde 3-phosphate (R01068, EC 4.1.2.13). Catalysed by fructose-bisphosphate aldolase, class II: kbaY (SPSIL_027120), fbaA (SPSIL_029870), fba (SPSIL_032170).
6. D-Fructose 1,6-bisphosphate => D-Fructose 6-phosphate. D-Fructose 1,6-bisphosphate + H2O <=> D-Fructose 6-phosphate + Orthophosphate (R00762, EC 3.1.3.11). Catalysed by fructose-1,6-bisphosphatase II: glpX (SPSIL_003260).
7. D-Fructose 6-phosphate + D-Glyceraldehyde 3-phosphate <=> D-Erythrose 4-phosphate + D-Xylulose 5-phosphate (R01067, EC 2.2.1.1). Catalysed by transketolase: aptA_1 (SPSIL_010410), aptB_1 (SPSIL_010420), aptB_2 (SPSIL_041980), aptA_2 (SPSIL_041990).
8. D-Erythrose 4-phosphate + Glycerone phosphate => Sedoheptulose 1,7-bisphosphate. Sedoheptulose 1,7-bisphosphate <=> Glycerone phosphate + D-Erythrose 4-phosphate (R01829, EC 4.1.2.13). Catalysed by fructose-bisphosphate aldolase, class II: kbaY, fbaA, fba.
9. From the product of step 7: D-Erythrose 4-phosphate + D-Fructose 6-phosphate => Sedoheptulose 7-phosphate + D-Glyceraldehyde 3-phosphate. Sedoheptulose 7-phosphate + D-Glyceraldehyde 3-phosphate <=> D-Erythrose 4-phosphate + D-Fructose 6-phosphate (R08575, EC 2.2.1.2). Catalysed by transaldolase: tal (SPSIL_003250).
10. From the product of step 8: Sedoheptulose 1,7-bisphosphate => Sedoheptulose 7-phosphate. Reaction R01845.
11. Sedoheptulose 7-phosphate + D-Glyceraldehyde 3-phosphate <=> D-Ribose 5-phosphate + D-Xylulose 5-phosphate (R01641, EC 2.2.1.1). Catalysed by transketolase: aptA_1, aptB_1, aptB_2, aptA_2.
12. D-Ribose 5-phosphate <=> D-Ribulose 5-phosphate (R01056, EC 5.3.1.6). Catalysed by ribose 5-phosphate isomerase B: ywlF (SPSIL_043780).
13. From the product of step 11: D-Xylulose 5-phosphate => D-Ribulose 5-phosphate. D-Ribulose 5-phosphate <=> D-Xylulose 5-phosphate (R01529, EC 5.1.3.1). Catalysed by ribulose-phosphate 3-epimerase: rpe (SPSIL_025370).
14. D-Ribulose 5-phosphate => D-Ribulose 1,5-bisphosphate. Reaction R01523.

Further reactions
  Pyruvate => Phosphoenolpyruvate. ATP + Pyruvate + Orthophosphate <=> AMP + Phosphoenolpyruvate + Diphosphate (R00206, EC 2.7.9.1). Catalysed by pyruvate, orthophosphate dikinase: ppdK (SPSIL_015410).
  Oxaloacetate => Phosphoenolpyruvate. ATP + Oxaloacetate <=> ADP + Phosphoenolpyruvate + CO2 (R00341, EC 4.1.1.49). Catalysed by phosphoenolpyruvate carboxykinase (ATP): pckA (SPSIL_032480).

Name of this pathway: Carbon fixation in photosynthetic organisms - Sporomusa silvacetica
KEGG pathway ssid00710
Class: Metabolism > Energy metabolism
